MapMan bin: Phytohormone action > signalling peptides > CRP (cysteine-rich-peptide) category > GASA/GAST-peptide activity > GASA-precursor polypeptide
Species: Olea europaea
Database: MapMan bin assignment (PLAZA 5.0)
Identifier: 11.10.2.1.1
Parent bin: Phytohormone action > signalling peptides > CRP (cysteine-rich-peptide) category > GASA/GAST-peptide activity

Genes assigned to this bin (11):
Oeu043286.2 Oeu008613.1 Oeu022175.1 Oeu030626.1 Oeu034594.1 Oeu022068.1 Oeu041586.2 Oeu030003.1 Oeu031138.1 Oeu015293.1 Oeu002132.1
